# Coxiella-like endosymbiont CRt

Carbohydrate-active enzymes of this genome, by CAZy family (locus or protein name [GenBank protein]).
Taxonomy ID: 1592897
Lineage: cellular organisms; Bacteria; Pseudomonadati; Pseudomonadota; Gammaproteobacteria; Legionellales; Coxiellaceae; unclassified Coxiellaceae
Glycoside Hydrolases (GH) in 3 proteins; GlycosylTransferases (GT) in 12 proteins; Carbohydrate Esterases (CE) in 1 proteins; Carbohydrate-Binding Modules (CBM) in 2 proteins

GH23+CBM50+CBM50+CBM50
  CleRT_12910 [AKQ33861.1]
GH103
  CleRT_07660 [AKQ33580.1]
GHnc
  CleRT_09830 [AKQ33684.1]
GT4
  CleRT_10670 [AKQ33741.1]
  CleRT_10690 [AKQ33743.1]
  CleRT_04580 [AKQ33400.1]
  CleRT_10700 [AKQ33744.1]
GT9
  CleRT_15330 [AKQ34011.1]
  CleRT_02300 (RfaF) [AKQ33257.1]
GT19
  CleRT_04280 (LpxB) [AKQ33376.1]
GT28
  CleRT_14290 (MurG) [AKQ33956.1]
GT30
  CleRT_14830 (KdtA) [AKQ33988.1]
GT119
  CleRT_14300 (FtsW) [AKQ33957.1]
  CleRT_07670 (RodA) [AKQ33581.1]
GT121
  CleRT_02330 [AKQ33258.1]
CE11
  CleRT_14200 (LpxC) [AKQ33949.1]
CBM50
  CleRT_02260 [AKQ33255.1]